A KEGG organism pathway
Organism: Bradyrhizobium japonicum E109 (Prokaryotes > Bacteria > Alphaproteobacteria > Bradyrhizobium)
Derived from the reference map by orthology, which does not show that the pathway is active here.

Reactions
  L-Tyrosine => L-Tyrosyl-tRNA(Tyr). ATP + L-Tyrosine + tRNA(Tyr) <=> AMP + Diphosphate + L-Tyrosyl-tRNA(Tyr) (R02918, EC 6.1.1.1). Catalysed by tyrosyl-tRNA synthetase: RN69_26590.
  L-Alanine => L-Alanyl-tRNA. ATP + L-Alanine + tRNA(Ala) <=> AMP + Diphosphate + L-Alanyl-tRNA (R03038, EC 6.1.1.7). Catalysed by alanyl-tRNA synthetase: RN69_19345.
  L-Arginine => L-Arginyl-tRNA(Arg). ATP + L-Arginine + tRNA(Arg) <=> AMP + Diphosphate + L-Arginyl-tRNA(Arg) (R03646, EC 6.1.1.19). Catalysed by arginyl-tRNA synthetase: RN69_24185.
  L-Asparaginyl-tRNA(Asn) => L-Aspartyl-tRNA(Asn). L-Asparaginyl-tRNA(Asn) + L-Glutamate + Orthophosphate + ADP <=> L-Aspartyl-tRNA(Asn) + L-Glutamine + ATP + H2O (R04212, EC 6.3.5.6). Catalysed by aspartyl-tRNA(Asn)/glutamyl-tRNA(Gln) amidotransferase subunit A: RN69_01295, RN69_33010, RN69_31615, RN69_20105, gatA (RN69_22475), RN69_41565; aspartyl-tRNA(Asn)/glutamyl-tRNA(Gln) amidotransferase subunit B: gatB (RN69_22485); aspartyl-tRNA(Asn)/glutamyl-tRNA(Gln) amidotransferase subunit C: RN69_22465.
  L-Cysteine => L-Cysteinyl-tRNA(Cys). ATP + L-Cysteine + tRNA(Cys) <=> AMP + Diphosphate + L-Cysteinyl-tRNA(Cys) (R03650, EC 6.1.1.16). Catalysed by cysteinyl-tRNA synthetase: RN69_29415.
  L-Glutamine => Glutaminyl-tRNA. ATP + L-Glutamine + tRNA(Gln) <=> AMP + Diphosphate + Glutaminyl-tRNA (R03652, EC 6.1.1.18). Catalysed by glutaminyl-tRNA synthetase: RN69_23760.
  Glutaminyl-tRNA => L-Glutamyl-tRNA(Gln). Glutaminyl-tRNA + L-Glutamate + Orthophosphate + ADP <=> L-Glutamyl-tRNA(Gln) + L-Glutamine + ATP + H2O (R03905, EC 6.3.5.7). Catalysed by aspartyl-tRNA(Asn)/glutamyl-tRNA(Gln) amidotransferase subunit A: RN69_01295, RN69_33010, RN69_31615, RN69_20105, gatA, RN69_41565; aspartyl-tRNA(Asn)/glutamyl-tRNA(Gln) amidotransferase subunit B: gatB; aspartyl-tRNA(Asn)/glutamyl-tRNA(Gln) amidotransferase subunit C: RN69_22465.
  Glycine => Glycyl-tRNA(Gly). ATP + Glycine + tRNA(Gly) <=> AMP + Diphosphate + Glycyl-tRNA(Gly) (R03654, EC 6.1.1.14). Catalysed by glycyl-tRNA synthetase alpha chain: RN69_35330; glycyl-tRNA synthetase beta chain: RN69_35325.
  L-Histidine => L-Histidyl-tRNA(His). ATP + L-Histidine + tRNA(His) <=> AMP + Diphosphate + L-Histidyl-tRNA(His) (R03655, EC 6.1.1.21). Catalysed by histidyl-tRNA synthetase: RN69_09050.
  L-Isoleucine => L-Isoleucyl-tRNA(Ile). ATP + L-Isoleucine + tRNA(Ile) <=> AMP + Diphosphate + L-Isoleucyl-tRNA(Ile) (R03656, EC 6.1.1.5). Catalysed by isoleucyl-tRNA synthetase: RN69_08920.
  L-Leucine => L-Leucyl-tRNA. ATP + L-Leucine + tRNA(Leu) <=> AMP + Diphosphate + L-Leucyl-tRNA (R03657, EC 6.1.1.4). Catalysed by leucyl-tRNA synthetase: RN69_02915.
  L-Lysine => L-Lysyl-tRNA. ATP + L-Lysine + tRNA(Lys) <=> AMP + Diphosphate + L-Lysyl-tRNA (R03658, EC 6.1.1.6). Catalysed by lysyl-tRNA synthetase, class I: lysK (RN69_05700).
  L-Methionine => L-Methionyl-tRNA. ATP + L-Methionine + tRNA(Met) <=> AMP + Diphosphate + L-Methionyl-tRNA (R03659, EC 6.1.1.10). Catalysed by methionyl-tRNA synthetase: RN69_25400, RN69_40285.
  L-Methionyl-tRNA + 10-Formyltetrahydrofolate <=> Tetrahydrofolate + N-Formylmethionyl-tRNA (R03940, EC 2.1.2.9). Catalysed by methionyl-tRNA formyltransferase: RN69_05925, RN69_24635.
  L-Phenylalanine => L-Phenylalanyl-tRNA(Phe). ATP + L-Phenylalanine + tRNA(Phe) <=> AMP + Diphosphate + L-Phenylalanyl-tRNA(Phe) (R03660, EC 6.1.1.20). Catalysed by phenylalanyl-tRNA synthetase alpha chain: RN69_03320; phenylalanyl-tRNA synthetase beta chain: RN69_03310.
  L-Proline => L-Prolyl-tRNA(Pro). ATP + L-Proline + tRNA(Pro) <=> AMP + Diphosphate + L-Prolyl-tRNA(Pro) (R03661, EC 6.1.1.15). Catalysed by prolyl-tRNA synthetase: RN69_23515.
  L-Serine => L-Seryl-tRNA(Ser). ATP + L-Serine + tRNA(Ser) <=> AMP + Diphosphate + L-Seryl-tRNA(Ser) (R03662, EC 6.1.1.11). Catalysed by seryl-tRNA synthetase: RN69_24225.
  L-Threonine => L-Threonyl-tRNA(Thr). ATP + L-Threonine + tRNA(Thr) <=> AMP + Diphosphate + L-Threonyl-tRNA(Thr) (R03663, EC 6.1.1.3). Catalysed by threonyl-tRNA synthetase: RN69_20480.
  L-Tryptophan => L-Tryptophanyl-tRNA(Trp). ATP + L-Tryptophan + tRNA(Trp) <=> AMP + Diphosphate + L-Tryptophanyl-tRNA(Trp) (R03664, EC 6.1.1.2). Catalysed by tryptophanyl-tRNA synthetase: RN69_03970.
  L-Valine => L-Valyl-tRNA(Val). ATP + L-Valine + tRNA(Val) <=> AMP + Diphosphate + L-Valyl-tRNA(Val) (R03665, EC 6.1.1.9). Catalysed by valyl-tRNA synthetase: RN69_25675.
  L-Aspartate => L-Aspartyl-tRNA(Asp). tRNA(Asp) + L-Aspartate + ATP <=> L-Aspartyl-tRNA(Asp) + Diphosphate + AMP (R05577, EC 6.1.1.12). Catalysed by aspartyl-tRNA synthetase: RN69_27435.
  L-Glutamate => L-Glutamyl-tRNA(Glu). tRNA(Glu) + L-Glutamate + ATP <=> L-Glutamyl-tRNA(Glu) + Diphosphate + AMP (R05578, EC 6.1.1.17). Catalysed by glutamyl-tRNA synthetase: RN69_23755.
  L-Serine => L-Seryl-tRNA(Sec). ATP + L-Serine + tRNA(Sec) <=> AMP + Diphosphate + L-Seryl-tRNA(Sec) (R08218, EC 6.1.1.11). Catalysed by seryl-tRNA synthetase: RN69_24225.

Other genes on the map
  RN69_03600: tRNA-Ala [K14218]
  RN69_02540: tRNA-Ala [K14218]
  RN69_07485: tRNA-Ala [K14218]
  RN69_29955: tRNA-Ala [K14218]
  RN69_00655: tRNA-Arg [K14219]
  RN69_04365: tRNA-Arg [K14219]
  RN69_06000: tRNA-Arg [K14219]
  RN69_21670: tRNA-Arg [K14219]
  RN69_25945: tRNA-Arg [K14219]
  RN69_25770: tRNA-Asn [K14220]
  RN69_23205: tRNA-Asp [K14221]
  RN69_25835: tRNA-Cys [K14222]
  RN69_28830: tRNA-Gln [K14223]
  RN69_34620: tRNA-Gln [K14223]
  RN69_09715: tRNA-Glu [K14224]
  RN69_26215: tRNA-Glu [K14224]
  RN69_02750: tRNA-Gly [K14225]
  RN69_05595: tRNA-Gly [K14225]
  RN69_21100: tRNA-Gly [K14225]
  RN69_09430: tRNA-His [K14226]
  RN69_07480: tRNA-Ile [K14227]
  RN69_29960: tRNA-Ile [K14227]
  RN69_03395: tRNA-Leu [K14228]
  RN69_07085: tRNA-Leu [K14228]
  RN69_20185: tRNA-Leu [K14228]
  RN69_23120: tRNA-Leu [K14228]
  RN69_21970: tRNA-Leu [K14228]
  RN69_14745: tRNA-Lys [K14229]
  RN69_24720: tRNA-Lys [K14229]
  RN69_15535: tRNA-Met [K14230]
  RN69_36590: tRNA-Met [K14230]
  RN69_11790: tRNA-Met [K14230]
  RN69_36580: tRNA-Met [K14230]
  RN69_39600: tRNA-Met [K14230]
  RN69_39890: tRNA-Met [K14230]
  RN69_41370: tRNA-Met [K14230]
  RN69_06600: tRNA-Phe [K14231]
  RN69_22775: tRNA-Pro [K14232]
  RN69_26080: tRNA-Pro [K14232]
  RN69_35145: tRNA-Pro [K14232]
  RN69_22500: tRNA-Ser [K14233]
  RN69_25280: tRNA-Ser [K14233]
  RN69_01380: tRNA-Ser [K14233]
  RN69_01830: tRNA-Ser [K14233]
  RN69_02610: tRNA-Thr [K14234]
  RN69_06525: tRNA-Thr [K14234]
  RN69_21010: tRNA-Thr [K14234]
  RN69_21200: tRNA-Trp [K14235]
  RN69_21035: tRNA-Tyr [K14236]
  RN69_08155: tRNA-Val [K14237]
  RN69_23150: tRNA-Val [K14237]
  RN69_37200: tRNA-Val [K14237]

The pathway described above: Aminoacyl-tRNA biosynthesis - Bradyrhizobium japonicum E109
KEGG pathway bjp00970
Class: Genetic Information Processing > Translation
